AGORA2 Paraprevotella xylaniphila YIT 11841: NAD metabolism
Organism: Paraprevotella xylaniphila YIT 11841
19 reactions and 17 genes.
Reactions are grouped by the subsystem they have in other AGORA2 strains.

1. L-aspartate oxidase (ASPO1), EC 1.4.3.16
   L-aspartate + H2O + O2 => Hydrogen peroxide + Ammonium + Oxaloacetate  (cytoplasm)
   Genes: g.3278.peg.1915

2. L-aspartate oxidase (ASPO6), EC 1.4.3.16
   L-aspartate + O2 => Hydrogen peroxide + H+ + Iminoaspartate  (cytoplasm)
   Genes: 762982.3.1972.peg

3. quinolinate synthase (QULNS), EC 4.1.99.-
   Dihydroxyacetone phosphate + Iminoaspartate => 2 H2O + phosphate + quinolinate(2-)  (cytoplasm)
   Genes: 762982.3.1981.peg

4. Nicotinate-Nucleotide Diphosphorylase (Carboxylating) (NNDPR), EC 2.4.2.19
   2 H+ + 5-Phospho-alpha-D-ribose 1-diphosphate + quinolinate(2-) => CO2 + Nicotinate D-ribonucleotide + Diphosphate  (cytoplasm)
   Genes: 762982.3.2689.peg

5. Nicotinate-Nucleotide Adenylyltransferase (NNATr), EC 2.7.7.1, 2.7.7.18
   ATP + H+ + Nicotinate D-ribonucleotide => Deamino-NAD+ + Diphosphate  (cytoplasm)
   Genes: 762982.3.889.peg

6. NAD synthase (nh3) (NADS1), EC 6.3.1.5, 6.3.5.1
   ATP + Deamino-NAD+ + Ammonium => AMP + H+ + NAD+ + Diphosphate  (cytoplasm)
   Genes: 762982.3.2516.peg

7. NAD Synthase (Glutamine-Hydrolysing) (NADS2), EC 6.3.5.1
   ATP + Deamino-NAD+ + L-glutamine + H2O => AMP + L-glutamate + H+ + NAD+ + Diphosphate  (cytoplasm)
   Genes: g.3278.peg.1150

8. Nicotinate-nucleotide dimethylbenzimidazole phosphoribosyltransferase (NNDMBRT), EC 2.4.2.21
   5,6-Dimethylbenzimidazole + Nicotinate D-ribonucleotide => N1-(5-Phospho-alpha-D-ribosyl)-5,6-dimethylbenzimidazole + H+ + Nicotinate  (cytoplasm)
   Genes: g.3278.peg.1581

9. NAPRTase (NAPRT), EC 2.4.2.11
   H+ + Nicotinate + 5-Phospho-alpha-D-ribose 1-diphosphate => Nicotinate D-ribonucleotide + Diphosphate  (cytoplasm)
   Genes: g.3278.peg.881

10. Nicotinate D-Ribonucleotide Phosphohydrolase (NT5C), EC 3.1.3.-, 3.1.3.5
   H2O + Nicotinate D-ribonucleotide => Nicotinate D-ribonucleoside + phosphate  (cytoplasm)
   Genes: g.3278.peg.1688 or g.3278.peg.1458

11. Nicotinate D-Ribonucleoside Kinase (NICRNS), EC 2.7.1.173
   ATP + Nicotinate D-ribonucleoside => ADP + H+ + Nicotinate D-ribonucleotide  (cytoplasm)

12. nucleotide phosphatase (NP1_r), EC 2.4.2.1
   H+ + Nicotinate + alpha-D-Ribose 1-phosphate <=> Nicotinate D-ribonucleoside + phosphate  (cytoplasm)
   Genes: g.3278.peg.2873 or g.3278.peg.586

13. L-aspartate oxidase (ASPO7), EC 1.4.3.16
   L-aspartate + FMN => Reduced FMN + H+ + Iminoaspartate  (cytoplasm)
   Genes: 762982.3.peg.1972

14. NAD Kinase (NADK), EC 2.7.1.23
   ATP + NAD+ => ADP + H+ + NADP+  (cytoplasm)
   Genes: g.3278.peg.50

15. NAD kinase (dTTP) (NADK2), EC 2.7.1.23
   dTTP + NAD+ => dTDP + H+ + NADP+  (cytoplasm)
   Genes: g.3278.peg.50

16. nicotinamide-nucleotide adenylyltransferase (NMNAT), EC 2.7.7.1, 2.7.7.18
   ATP + H+ + NMN => NAD+ + Diphosphate  (cytoplasm)
   Genes: g.3278.peg.3001

17. NMN phosphatase (NMNPH), EC 3.1.3.2
   ADP + H+ + NMN => ATP + N-Ribosylnicotinamide  (cytoplasm)
   Genes: g.3278.peg.850

18. Purine-Nucleoside Phosphorylase (PNP), EC 2.4.2.-, 2.4.2.1
   phosphate + N-Ribosylnicotinamide <=> H+ + Nicotinamide + alpha-D-Ribose 1-phosphate  (cytoplasm)
   Genes: g.3278.peg.2873 or g.3278.peg.586

19. nicotinamidase (NNAM), EC 3.5.1.19
   H2O + Nicotinamide => Nicotinate + Ammonium  (cytoplasm)